Pathway: Lysine biosynthesis - Nitrosarchaeum sp. AC2
KEGG pathway nic00300
Organism: Nitrosarchaeum sp. AC2 (Prokaryotes > Archaea > Nitrososphaerota > Nitrosarchaeum)
Projected from a reference pathway through KEGG orthologs, so not all of it need apply to this organism.
Class: Metabolism > Amino acid metabolism

Lysine biosynthesis, mediated by LysW, 2-aminoadipate => lysine (module M00031, complete in this genome):
1. L-2-Aminoadipate => LysW-gamma-L-alpha-aminoadipate. L-2-Aminoadipate + alpha-Aminoadipate carrier protein LysW + ATP <=> LysW-gamma-L-alpha-aminoadipate + ADP + Orthophosphate (R09775, EC 6.3.2.43). Catalysed by [lysine-biosynthesis-protein LysW]---L-2-aminoadipate ligase: lysX (DSQ20_07905), lysX (DSQ20_07940).
2. LysW-gamma-L-alpha-aminoadipate => LysW-gamma-L-alpha-aminoadipyl 6-phosphate. LysW-gamma-L-alpha-aminoadipate + ATP <=> LysW-gamma-L-alpha-aminoadipyl 6-phosphate + ADP (R09776, EC 2.7.2.17). Catalysed by [amino group carrier protein]-L-2-aminoadipate/L-glutamate 6-kinase: DSQ20_07915.
3. LysW-gamma-L-alpha-aminoadipyl 6-phosphate => LysW-gamma-L-alpha-aminoadipate 6-semialdehyde. LysW-gamma-L-alpha-aminoadipyl 6-phosphate + NADPH + H+ <=> LysW-gamma-L-alpha-aminoadipate 6-semialdehyde + NADP+ + Orthophosphate (R09777, EC 1.2.1.103). Catalysed by [amino group carrier protein]-6-phospho-L-2-aminoadipate/5-phospho-L-glutamate reductase: DSQ20_07910.
4. LysW-gamma-L-alpha-aminoadipate 6-semialdehyde => LysW-gamma-L-lysine. LysW-gamma-L-alpha-aminoadipate 6-semialdehyde + L-Glutamate <=> LysW-gamma-L-lysine + 2-Oxoglutarate (R09778, EC 2.6.1.118). Catalysed by [amino-group carrier protein]-gamma-(L-lysyl/L-ornithyl)-L-glutamate aminotransferase: DSQ20_07920.
5. LysW-gamma-L-lysine => L-Lysine. LysW-gamma-L-lysine + H2O <=> L-Lysine + alpha-Aminoadipate carrier protein LysW (R09779, EC 3.5.1.130). Catalysed by [amino group carrier protein]-lysine/ornithine hydrolase: DSQ20_07945.

Further reactions:
- L-Aspartate => 4-Phospho-L-aspartate. ATP + L-Aspartate <=> ADP + 4-Phospho-L-aspartate (R00480, EC 2.7.2.4). Catalysed by aspartate kinase: DSQ20_01105, DSQ20_09955.
- 4-Phospho-L-aspartate => L-Aspartate 4-semialdehyde. L-Aspartate 4-semialdehyde + Orthophosphate + NADP+ <=> 4-Phospho-L-aspartate + NADPH + H+ (R02291, EC 1.2.1.11). Catalysed by aspartate-semialdehyde dehydrogenase: asd (DSQ20_09235).
- L-Homoserine <=> L-Aspartate 4-semialdehyde. L-Homoserine + NAD+ <=> L-Aspartate 4-semialdehyde + NADH + H+ (R01773, EC 1.1.1.3). Catalysed by homoserine dehydrogenase: DSQ20_03695.
- L-Homoserine <=> L-Aspartate 4-semialdehyde. L-Homoserine + NADP+ <=> L-Aspartate 4-semialdehyde + NADPH + H+ (R01775, EC 1.1.1.3). Catalysed by homoserine dehydrogenase: DSQ20_03695.

Other genes on the map:
- DSQ20_07900: lysine biosynthesis protein LysW [K05826]
- DSQ20_07935: lysine biosynthesis protein LysW [K05826]

Modules complete in this genome:
- Lysine biosynthesis, mediated by LysW, 2-aminoadipate => lysine (M00031)
